Pathway: D-Amino acid metabolism - Tarenaya hassleriana (spider flower)
KEGG pathway thj00470
Organism: Tarenaya hassleriana (spider flower) (Eukaryotes > Plants > Eudicots > Caper family)
Genes are placed on KEGG's reference pathway by orthology. The organism may not use every step.
Class: Metabolism > Metabolism of other amino acids

[Reactions]
  L-Serine <=> D-Serine (R00589, EC 5.1.1.18). Catalysed by serine racemase: 104806384.
  D-Cysteine => Pyruvate. D-Cysteine + H2O <=> Hydrogen sulfide + Ammonia + Pyruvate (R01874, EC 4.4.1.15). Catalysed by D-cysteine desulfhydrase: 104820332, 104825678, 104809825.
  LL-2,6-Diaminoheptanedioate <=> meso-2,6-Diaminoheptanedioate (R02735, EC 5.1.1.7). Catalysed by diaminopimelate epimerase: 104806587.
  meso-2,6-Diaminoheptanedioate => L-Lysine. meso-2,6-Diaminoheptanedioate <=> L-Lysine + CO2 (R00451, EC 4.1.1.20). Catalysed by diaminopimelate decarboxylase: 104799162, 104824640.
